L-tryptophan biosynthesis in Tolypothrix bouteillei VB521301

Class: Amino-acid biosynthesis. Proteins placed by automatic annotation (unreviewed entries).

Sub-pathway: L-tryptophan from chorismate
Step 1 of 5: anthranilate synthase (EC 4.1.3.27). Genes: DA73_0400020630 (A0A0C1RCJ9), trpE (DA73_0400013535, A0A0C1RDV0), DA73_0400015875 (A0A0C1RF34)
  chorismate + L-glutamine = anthranilate + pyruvate + L-glutamate + H(+) [RHEA:21732]
Step 2 of 5: anthranilate phosphoribosyltransferase (EC 2.4.2.18). Genes: trpD (DA73_0400015855, A0A0C1N820), trpD (DA73_0400020650, A0A0C1NKJ7)
  N-(5-phospho-beta-D-ribosyl)anthranilate + diphosphate = 5-phospho-alpha-D-ribose 1-diphosphate + anthranilate [RHEA:11768]
Step 3 of 5: phosphoribosylanthranilate isomerase (EC 5.3.1.24). Genes: trpF (DA73_0400010500, A0A0C1N0Z5)
  N-(5-phospho-beta-D-ribosyl)anthranilate = 1-(2-carboxyphenylamino)-1-deoxy-D-ribulose 5-phosphate [RHEA:21540]
Step 4 of 5: indole-3-glycerol-phosphate synthase (EC 4.1.1.48). Genes: trpC (DA73_0400037415, A0A0C1NBK3), trpC (DA73_0400015870, A0A0C1QZ59), trpC (DA73_0400020635, A0A0C1R7C2)
  1-(2-carboxyphenylamino)-1-deoxy-D-ribulose 5-phosphate + H(+) = (1S,2R)-1-C-(indol-3-yl)glycerol 3-phosphate + CO2 + H2O [RHEA:23476]
Step 5 of 5: tryptophan synthase (EC 4.2.1.20). Genes: trpA (DA73_0400020640, A0A0C1NEW8), trpB (DA73_0400037345, A0A0C1NH73), trpA (DA73_0400015865, A0A0C1R4Q8), trpA (DA73_0400008410, A0A0C1R957)
  (1S,2R)-1-C-(indol-3-yl)glycerol 3-phosphate + L-serine = D-glyceraldehyde 3-phosphate + L-tryptophan + H2O [RHEA:10532]
